One subsystem of EMBL GEMs Acinetobacter bouvetii DSM 14964 CIP 107468, a genome-scale metabolic model of Acinetobacter bouvetii DSM 14964 CIP 107468: 60 reactions and 53 genes.
The model file names no subsystems; reactions are grouped by the subsystem or pathway that their identifiers have in BiGG, VMH, KEGG or MetaCyc, so a group may be only a fragment of its pathway.

1. 2hh24dd hydratase
   H2O + 2-Hydroxyhepta-2-4-dienedioate -> 2,4-Dihydroxyhept-2-enedioate  (cytosol)
   Genes: WP_005010818.1

2. 2,4-dihydroxyhept-2-ene-1,7-dioic acid aldolase, EC 4.1.2.52
   2,4-Dihydroxyhept-2-enedioate -> Pyruvate + Succinic semialdehyde  (cytosol)
   Genes: WP_005010817.1

3. Methylisocitrate lyase, EC 4.1.3.30
   Methylisocitrate <-> Pyruvate + Succinate  (cytosol)
   Genes: WP_005011101.1

4. Propanoyl-CoA: succinate CoA-transferase, EC 2.8.3.1
   Propanoyl-CoA + Succinate -> Propionate (n-C3:0) + Succinyl-CoA  (cytosol)
   Genes: WP_005007022.1

5. Acetate-CoA ligase (ADP-forming), EC 6.2.1.13
   ATP + CoA + Propionate (n-C3:0) -> ADP + Phosphate + Propanoyl-CoA  (cytosol)
   Genes: WP_005006782.1

6. 2-methylcitrate synthase, EC 2.3.3.5
   H2O + Oxaloacetate + Propanoyl-CoA -> 2-Methylcitrate + CoA + H+  (cytosol)
   Genes: WP_005010145.1

7. 2-methylcitrate dehydratase, EC 4.2.1.79
   2-Methylcitrate -> Cis-2-Methylaconitate + H2O  (cytosol)

8. 2-methylisocitrate dehydratase, EC 4.2.1.99
   Cis-2-Methylaconitate + H2O <-> Methylisocitrate  (cytosol)
   Genes: WP_005007865.1 or WP_005009252.1

9. Phosphate acetyltransferase, EC 2.3.1.8
   Phosphate + Propanoyl-CoA -> CoA + Propanoyl phosphate  (cytosol)
   Genes: WP_005007375.1

10. Propionate kinase, EC 2.7.2.15
   ADP + Propanoyl phosphate <-> ATP + Propionate (n-C3:0)  (cytosol)
   Genes: WP_005007377.1

11. 3-hydroxycinnamate hydroxylase, EC 1.14.13.127
   3-hydroxycinnamic acid + H+ + NADH + O2 -> 2,3-dihydroxicinnamic acid + H2O + NAD+  (cytosol)
   Genes: WP_005008105.1

12. 2,3-dihydroxycinnamate 1,2-dioxygenase, EC 1.13.11.16
   2,3-dihydroxicinnamic acid + O2 -> H+ + 2-hydroxy-6-ketononatrienedioate  (cytosol)
   Genes: WP_005007176.1

13. 2-hydroxy-6-ketononotrienedioate hydrolase, EC 3.7.1.14
   H2O + 2-hydroxy-6-ketononatrienedioate -> Fumarate + H+ + 2-Oxopent-4-enoate  (cytosol)
   Genes: WP_005009967.1

14. 2-oxopent-4-enoate hydratase, EC 4.2.1.80
   H2O + 2-Oxopent-4-enoate -> 4-Hydroxy-2-oxopentanoate  (cytosol)
   Genes: WP_005007149.1 or WP_005010818.1

15. 4-hydroxy-2-oxopentanoate aldolase, EC 4.1.3.39
   4-Hydroxy-2-oxopentanoate -> Acetaldehyde + Pyruvate  (cytosol)
   Genes: WP_005009928.1

16. Aldehyde dehydrogenase (acetaldehyde, NAD), EC 1.2.1.5
   Acetaldehyde + H2O + NAD+ -> Acetate + 2 H+ + NADH  (cytosol)
   Genes: WP_005011275.1 or WP_005012199.1

17. Aldehyde dehydrogenase (acetaldehyde, NADP), EC 1.2.1.5
   Acetaldehyde + H2O + NADP+ -> Acetate + 2 H+ + NADPH  (cytosol)
   Genes: WP_005012199.1

18. 3-(3-hydroxy-phenyl)propionate hydroxylase, EC 1.14.13.127
   3-(3-hydroxy-phenyl)propionate + H+ + NADH + O2 -> 3-(2,3-Dihydroxyphenyl)propanoate + H2O + NAD+  (cytosol)
   Genes: WP_005008105.1

19. 2,3-dihydroxypheylpropionate 1,2-dioxygenase, EC 1.13.11.16
   3-(2,3-Dihydroxyphenyl)propanoate + O2 -> H+ + 2-Hydroxy-6-oxonona-2,4-diene-1,9-dioate  (cytosol)
   Genes: WP_005007176.1

20. 2-hydroxy-6-ketonona-2,4-dienedioic acid hydrolase, EC 3.7.1.14
   H2O + 2-Hydroxy-6-oxonona-2,4-diene-1,9-dioate -> H+ + 2-Oxopent-4-enoate + Succinate  (cytosol)
   Genes: WP_005009967.1

21. 5-dehydro-D-gluconate reductase, EC 1.1.1.69
   5-Dehydro-D-gluconate + H+ + NADPH <-> D-Gluconate + NADP+  (cytosol)
   Genes: WP_005010795.1

22. Arabinose-5-phosphate isomerase, EC 5.3.1.13
   D-Ribulose 5-phosphate <-> D-Arabinose 5-phosphate  (cytosol)
   Genes: WP_005010471.1

23. N-acetylmuramate 6-phosphate hydrolase, EC 4.2.1.126
   N-acetylmuramate 6-phosphate + H2O -> N-Acetyl-D-glucosamine 6-phosphate + D-Lactate  (cytosol)

24. Alcohol dehydrogenase (glycerol), EC 1.1.1.72
   D-Glyceraldehyde + H+ + NADH <-> Glycerol + NAD+  (cytosol)
   Genes: WP_005009685.1 or WP_005012190.1

25. Glycerol kinase, EC 2.7.1.30
   ATP + Glycerol -> ADP + Glycerol 3-phosphate + H+  (cytosol)
   Genes: WP_005011699.1

26. Glycerol-3-phosphate dehydrogenase (NADP), EC 1.1.1.94
   Glycerol 3-phosphate + NADP+ <-> Dihydroxyacetone phosphate + H+ + NADPH  (cytosol)
   Genes: WP_005010616.1

27. Alcohol dehydrogenase (butanol), EC 1.1.1, 1.1.1.-
   NAD+ + Butanol <-> Butanal + H+ + NADH  (cytosol)
   Genes: WP_005012190.1

28. Aldehyde dehydrogenase (butanal, NAD)
   Butanal + H2O + NAD+ -> Butyrate (n-C4:0) + 2 H+ + NADH  (cytosol)
   Genes: WP_005011275.1

29. Acetyl-CoA:butyrate-CoA transferase, EC 2.8.3.8
   Acetyl-CoA + Butyrate (n-C4:0) -> Acetate + Butanoyl-CoA  (cytosol)
   Genes: WP_005011171.1 and WP_005011259.1

30. Aldehyde dehydrogenase (phenylacetaldehyde, NAD), EC 1.2.1.5
   H2O + NAD+ + Phenylacetaldehyde <-> 2 H+ + NADH + Phenylacetic acid  (cytosol)
   Genes: WP_005011275.1

31. Aldehyde dehydrogenase (propanal, NADP)
   H2O + NADP+ + Propanal -> 2 H+ + NADPH + Propionate (n-C3:0)  (cytosol)
   Genes: WP_005012199.1

32. L-fucose isomerase, EC 5.3.1.3
   D Arabinose <-> D-Ribulose  (cytosol)
   Genes: WP_005010443.1

33. 3,5-cyclic-nucleotide phosphodiesterase
   H2O + Cyclic diguanosine monophosphate -> H+ + 5-Phosphoguanylyl(3->5)guanosine  (cytosol)
   Genes: WP_005007388.1 or WP_005008544.1 or WP_005010374.1 or WP_005011014.1 or WP_005013400.1

34. Diacetylchitobiose-6-phosphate hydrolase
   Diacetylchitobiose-6-phosphate + H2O -> N-Acetyl-D-glucosamine + N-Acetyl-D-glucosamine 6-phosphate  (cytosol)

35. D(-)-tartrate dehydratase, EC 4.2.1.81
   D-tartrate -> H2O + Oxaloacetate  (cytosol)

36. Beta-fructofuranosidase, EC 3.2.1.26
   H2O + Sucrose 6-phosphate -> D-Fructose + D-Glucose 6-phosphate  (cytosol)

37. Hexokinase (D-fructose:ATP), EC 2.7.1.4
   ATP + D-Fructose -> ADP + D-Fructose 6-phosphate + H+  (cytosol)

38. Mannose-6-phosphate isomerase, EC 5.3.1.8
   D-Mannose 6-phosphate <-> D-Fructose 6-phosphate  (cytosol)

39. Phosphoglucomutase, EC 5.4.2.5
   D-Glucose 1-phosphate <-> D-Glucose 6-phosphate  (cytosol)
   Genes: WP_005009759.1 or WP_005011764.1

40. Formyl-CoA Transferase, EC 2.8.3.16
   Formyl-CoA + Oxalate <-> Formate + Oxalyl-CoA  (cytosol)
   Genes: WP_005009820.1

41. Glycerol-2-phosphate phosphatase, EC 3.1.3.19
   Glycerol 2-phosphate + H2O -> Glycerol + Phosphate  (cytosol)
   Genes: WP_026253394.1

42. Aldose-1-epimerase, EC 5.1.3.3
   Beta D-Galactose -> D-Galactose  (periplasm)
   Genes: WP_005006496.1

43. Hydroxypyruvate isomerase, EC 5.3.1.22
   Hydroxypyruvate <-> 2-Hydroxy-3-oxopropanoate  (cytosol)
   Genes: WP_005012565.1

44. Tartronate semialdehyde reductase, EC 1.1.1.60
   2-Hydroxy-3-oxopropanoate + H+ + NADH <-> (R)-Glycerate + NAD+  (cytosol)
   Genes: WP_005009333.1 or WP_005012568.1 or WP_026253324.1

45. Hydroxypyruvate reductase (NADH), EC 1.1.1.81
   H+ + Hydroxypyruvate + NADH -> (R)-Glycerate + NAD+  (cytosol)
   Genes: WP_005007128.1

46. Acetyl-CoA:hexanoate-CoA transferase, EC 2.8.3.8
   Acetyl-CoA + Hexanoate (n-C6:0) -> Acetate + Hexanoyl-CoA (n-C6:0CoA)  (cytosol)
   Genes: WP_005011171.1 and WP_005011259.1

47. Lactaldehyde dehydrogenase, EC 1.2.1.22
   H2O + L-Lactaldehyde + NAD+ -> 2 H+ + L-Lactate + NADH  (cytosol)
   Genes: WP_005009685.1 or WP_005011275.1 or WP_005012199.1

48. Lacaldehyde reductase (S-propane-1,2-diol forming), EC 1.1.1.77
   H+ + L-Lactaldehyde + NADH <-> (S)-Propane-1,2-diol + NAD+  (cytosol)
   Genes: WP_005011507.1

49. Malate decarboxylating oxidoreductase (decarboxylating), EC 1.1.1.83
   D-Malate + NAD+ -> CO2 + NADH + Pyruvate  (cytosol)

50. Phosphoglycolate phosphatase, EC 3.1.3.18
   2-Phosphoglycolate + H2O -> Glycolate + Phosphate  (cytosol)
   Genes: WP_005006971.1 or WP_005007148.1

51. Phosphomannomutase, EC 5.4.2.8
   D-Mannose 1-phosphate <-> D-Mannose 6-phosphate  (cytosol)
   Genes: WP_005011764.1 or WP_005012217.1

52. Phosphopentomutase, EC 5.4.2, 5.4.2.2, 5.4.2.7
   Alpha-D-Ribose 1-phosphate <-> Alpha-D-Ribose 5-phosphate  (cytosol)
   Genes: WP_005011764.1

53. Phosphopentomutase 2 (deoxyribose), EC 5.4.2.7
   2-Deoxy-D-ribose 1-phosphate <-> 2-Deoxy-D-ribose 5-phosphate  (cytosol)

54. Deoxyribose-phosphate aldolase, EC 4.1.2.4
   2-Deoxy-D-ribose 5-phosphate -> Acetaldehyde + Glyceraldehyde 3-phosphate  (cytosol)

55. Phenylpropanoate Dioxygenase, EC 1.14.12.19
   H+ + NADH + O2 + Phenylpropanoate -> Cis-3-(3-carboxyethyl)-3,5-cyclohexadiene-1,2-diol + NAD+  (cytosol)
   Genes: WP_005007162.1 and WP_005007166.1 and WP_005007168.1 and WP_005007179.1

56. 2,3-dihydroxyphenylpropionate dehydrogenase, EC 1.3.1.87
   Cis-3-(3-carboxyethyl)-3,5-cyclohexadiene-1,2-diol + NAD+ -> 3-(2,3-Dihydroxyphenyl)propanoate + H+ + NADH  (cytosol)
   Genes: WP_005007172.1

57. Ribokinase, EC 2.7.1.15
   ATP + D-Ribose -> ADP + H+ + Alpha-D-Ribose 5-phosphate  (cytosol)

58. Taurine dioxygenase, EC 1.14.11.17
   2-Oxoglutarate + O2 + Taurine -> Aminoacetaldehyde + CO2 + H+ + Sulfite + Succinate  (cytosol)
   Genes: WP_005011126.1

59. Alpha,alpha-trehalase (periplasm), EC 3.2.1.28
   H2O + Trehalose -> 2 D-Glucose  (periplasm)

60. UDPglucose 4-epimerase, EC 5.1.3.2
   UDPglucose <-> UDPgalactose  (cytosol)
   Genes: WP_005009644.1 or WP_005012218.1

Genes: WP_005010818.1, WP_005008105.1, WP_005010795.1, WP_005010471.1, WP_005006782.1, WP_005009685.1, WP_005012190.1, WP_005011275.1, WP_005012199.1, WP_005010443.1, WP_005011171.1, WP_005011259.1, WP_005007388.1, WP_005008544.1, WP_005010374.1, WP_005011014.1, WP_005013400.1, WP_005007176.1, WP_005010817.1, WP_005007172.1, WP_005009820.1, WP_026253394.1, WP_005010616.1, WP_005006496.1, WP_005011699.1, WP_005009967.1, WP_005009928.1, WP_005012565.1, WP_005007128.1, WP_005011507.1, WP_005011101.1, WP_005010145.1, WP_005007865.1, WP_005009252.1, WP_005007149.1, WP_005006971.1, WP_005007148.1, WP_005009759.1, WP_005011764.1, WP_005012217.1, WP_005007377.1, WP_005007022.1, WP_005007162.1, WP_005007166.1, WP_005007168.1, WP_005007179.1, WP_005007375.1, WP_005011126.1, WP_005009333.1, WP_005012568.1, WP_026253324.1, WP_005009644.1, WP_005012218.1

Subsystem: Alternate Carbon Metabolism